4 hydroxyphenylacetate catabolism in Patulibacter medicamentivorans I11
Subsystem of EMBL GEMs Patulibacter medicamentivorans I11, a genome-scale metabolic model of Patulibacter medicamentivorans I11. It holds 6 reactions and 8 genes.
The model file names no subsystems; reactions are grouped by the subsystem or pathway that their identifiers have in BiGG, VMH, KEGG or MetaCyc, so a group may be only a fragment of its pathway.

1. 4 hydroxyphenylacetate 3 monooxygenase FADH2, EC 1.14.14.9
   FADH2 + O2 + 4-Hydroxyphenylacetate -> FAD + H2O + 3-4-Dihydroxyphenylacetate  (cytosol)
   Genes: WP_050897270.1

2. 3 4 dihydroxyphenylacetate 2 3 dioxygenase, EC 1.13.11.15
   O2 + 3-4-Dihydroxyphenylacetate -> H+ + 2-Hydroxy-5-carboxymethylmuconate-Semialdehyde  (cytosol)
   Genes: WP_007578407.1

3. 4 carboxy 2 hydroxymuconate 6 semialdehyde dehydrogenase, EC 1.2.1.60
   H2O + NAD+ + 2-Hydroxy-5-carboxymethylmuconate-Semialdehyde -> 2 H+ + NADH + 5-Carboxymethyl-2-hydroxymuconate  (cytosol)
   Genes: WP_007570216.1

4. 5 carboxymethyl 2 hydroxymuconate delta isomerase, EC 5.3.3.10
   5-Carboxymethyl-2-hydroxymuconate -> 5-Carboxy-2-oxohept-3-enedioate  (cytosol)

5. 5 carboxy 2 oxohept 3 enedioate decarboxylation
   H+ + 5-Carboxy-2-oxohept-3-enedioate -> CO2 + 2-Hydroxyhepta-2-4-dienedioate  (cytosol)
   Genes: WP_007577865.1

6. 4 hydroxyphenylacetate 3 monooxygenase nadh, EC 1.14.14.9
   H+ + NADH + O2 + 4-Hydroxyphenylacetate -> H2O + NAD+ + 3-4-Dihydroxyphenylacetate  (cytosol)
   Genes: WP_007574721.1 or WP_007576559.1 or WP_007578818.1 or WP_050897270.1 or (WP_007578235.1 and WP_050897270.1)